Pathway: Tyrosine metabolism - Leuconostoc gelidum JB7
KEGG pathway lge00350
Organism: Leuconostoc gelidum JB7 (Prokaryotes > Bacteria > Bacilli > Leuconostoc)
Projected from a reference pathway through KEGG orthologs, so not all of it need apply to this organism.
Class: Metabolism > Amino acid metabolism

## Reactions
- L-Tyrosine <=> 3-(4-Hydroxyphenyl)pyruvate. L-Tyrosine + 2-Oxoglutarate <=> 3-(4-Hydroxyphenyl)pyruvate + L-Glutamate (R00734, EC 2.6.1.9). Catalysed by histidinol-phosphate aminotransferase: C269_03025.
- Succinate semialdehyde => Succinate. Succinate semialdehyde + NAD+ + H2O <=> Succinate + NADH + H+ (R00713, EC 1.2.1.16). Catalysed by succinate-semialdehyde dehydrogenase / glutarate-semialdehyde dehydrogenase: C269_02855.
- Succinate semialdehyde => Succinate. Succinate semialdehyde + NADP+ + H2O <=> Succinate + NADPH + H+ (R00714, EC 1.2.1.16, 1.2.1.79). Catalysed by succinate-semialdehyde dehydrogenase / glutarate-semialdehyde dehydrogenase: C269_02855.
- 3,4-Dihydroxyphenylethyleneglycol <=> 3,4-Dihydroxymandelaldehyde. 3,4-Dihydroxyphenylethyleneglycol + NAD+ <=> 3,4-Dihydroxymandelaldehyde + NADH + H+ (R04880, EC 1.1.1.1). Catalysed by acetaldehyde dehydrogenase / alcohol dehydrogenase: C269_00950; alcohol dehydrogenase, propanol-preferring: C269_01345.
